Organism: Vigna angularis
Source: PlantRegMap (part 1 of 2)
Method: promoter scan with the factor's binding motif, no further support

Genes with the motif in their promoter (2275):
Vang0380s00170, Vang0029ss00320, Vang0010ss01260, Vang03g07000, Vang0143s00190, Vang01g05650, Vang04g06760, Vang05g09530, Vang05g04810, Vang0216s00230, Vang0182s00480, Vang10g01750, Vang09g05360, Vang0312s00050, Vang01g00370, Vang02g14470, Vang06g07510, Vang0039ss01560, Vang0005s00780, Vang0076s00320, Vang07g06890, Vang04g15160, Vang01g12180, Vang0229s00390, Vang11g12720,
Vang03g15470, Vang0032ss02060, Vang06g06780, Vang0082s00120, Vang0082s00310, Vang06g14630, Vang0032ss01570, Vang0159s00430, Vang06g10870, Vang03g00430, Vang06g06230, Vang0459s00140, Vang02g14340, Vang11g03090, Vang09g05100, Vang11g01260, Vang0022ss01900, Vang10g05680, Vang06g01540, Vang06g22690, Vang0987s00050, Vang04g03130, Vang0057ss00040, Vang06g25570, Vang02g03260,
Vang02g03840, Vang03g10010, Vang0045ss00820, Vang0449s00050, Vang0057ss00170, Vang0022ss00820, Vang0203s00100, Vang0071ss01040, Vang0134s00140, Vang0126s00020, Vang0039ss00670, Vang0121s00230, Vang11g03610, Vang01g11820, Vang0149s00150, Vang2431s00010, Vang09g02770, Vang05g01370, Vang0502s00040, Vang01g08650, Vang10g01350, Vang02g10050, Vang0272s00260, Vang02g11720, Vang01g13640,
Vang0121s00720, Vang09g08760, Vang02g01240, Vang06g07890, Vang11g05120, Vang01g06220, Vang0002ss00500, Vang06g14360, Vang0082s00100, Vang11g14800, Vang06g25580, Vang07g01140, Vang04g11250, Vang0278s00150, Vang01g01790, Vang0005s01180, Vang0250s00090, Vang01g15360, Vang04g17680, Vang08g03280, Vang02g03830, Vang06g23720, Vang0017s00180, Vang04g13190, Vang08g05850,
Vang04g05300, Vang0643s00020, Vang01g01370, Vang01g12820, Vang0022ss02520, Vang09g06630, Vang11g02320, Vang09g08660, Vang0731s00040, Vang02g11300, Vang0033ss00020, Vang11g00690, Vang0450s00020, Vang11g06190, Vang03g01780, Vang0623s00130, Vang10g01040, Vang03g09150, Vang08g04570, Vang03g13030, Vang03g07410, Vang06g16260, Vang0259s00160, Vang11g00040, Vang01g14590,
Vang03g09670, Vang0121s00420, Vang06g03270, Vang0039ss01640, Vang0206s00060, Vang0256s00180, Vang02g11450, Vang02g11480, Vang11g08450, Vang10g01230, Vang06g13410, Vang0032ss00370, Vang09g00230, Vang03g17140, Vang04g06310, Vang0236s00150, Vang0033ss00850, Vang0064ss00490, Vang0064ss00360, Vang01g16430, Vang0159s00130, Vang06g01310, Vang11g02190, Vang0200s00270, Vang03g16490,
Vang08g01760, Vang05g01400, Vang06g05000, Vang09g00140, Vang0057s00450, Vang0021ss01750, Vang07g01020, Vang0022ss02870, Vang05g10440, Vang11g08660, Vang06g16410, Vang0333s00060, Vang09g01630, Vang02g02420, Vang07g04460, Vang0402s00040, Vang04g06640, Vang06g09050, Vang0022ss02040, Vang0364s00200, Vang07g02440, Vang0062ss00710, Vang11g08860, Vang05g07680, Vang06g25810,
Vang03g11540, Vang05g08240, Vang01g05690, Vang0004ss00460, Vang0276s00130, Vang03g01570, Vang04g11010, Vang11g00090, Vang0932s00010, Vang0429s00030, Vang11g00740, Vang08g03000, Vang04g13970, Vang04g04010, Vang0065s00560, Vang03g06770, Vang09g07130, Vang03g13120, Vang01g04950, Vang11g00370, Vang0002ss02230, Vang0017s00950, Vang0145s00570, Vang01g15060, Vang03g04110,
Vang07g08090, Vang01g10370, Vang08g01650, Vang0184s00270, Vang06g18630, Vang05g09740, Vang04g17460, Vang2178s00010, Vang0057ss00260, Vang0308s00080, Vang0010ss03260, Vang03g00720, Vang02g03890, Vang11g17910, Vang0869s00030, Vang0027ss00450, Vang0010ss00910, Vang0002ss01300, Vang0841s00010, Vang0623s00120, Vang01g14140, Vang06g22350, Vang06g05750, Vang0004ss00920, Vang03g01880,
Vang06g19970, Vang03g09530, Vang0845s00030, Vang02g09800, Vang10g03380, Vang0022ss01440, Vang0204s00050, Vang01g07050, Vang05g05570, Vang1445s00010, Vang06g12060, Vang01g06810, Vang01g00130, Vang04g08850, Vang03g16320, Vang05g06440, Vang11g06760, Vang11g15620, Vang06g08560, Vang0949s00030, Vang06g15950, Vang06g06540, Vang06g08840, Vang11g14960, Vang02g15690,
Vang01g09500, Vang0206s00150, Vang01g18680, Vang10g04570, Vang0248s00120, Vang02g14630, Vang0005s01200, Vang0045ss00670, Vang0669s00030, Vang06g14240, Vang11g05110, Vang03g15770, Vang0637s00020, Vang1439s00010, Vang0319s00150, Vang05g02160, Vang05g04080, Vang0607s00020, Vang0308s00190, Vang02g08260, Vang0076s00520, Vang01g12480, Vang02g02630, Vang05g02650, Vang0070s00600,
Vang0039ss00540, Vang0345s00050, Vang0262s00040, Vang08g04840, Vang07g03670, Vang0171s00260, Vang04g09520, Vang02g05490, Vang06g16280, Vang0076s00560, Vang05g00310, Vang06g03410, Vang0216s00200, Vang0045ss00180, Vang0263s00020, Vang0286s00070, Vang03g11140, Vang0372s00100, Vang02g06300, Vang06g06090, Vang03g07740, Vang11g02390, Vang03g18350, Vang0565s00020, Vang0182s00100,
Vang1002s00020, Vang0313s00160, Vang0145s00080, Vang02g04180, Vang0871s00040, Vang02g10290, Vang06g04650, Vang06g17430, Vang0927s00030, Vang04g01290, Vang01g11210, Vang0032ss02020, Vang04g07970, Vang0121s00580, Vang0767s00040, Vang04g09550, Vang06g04610, Vang01g11940, Vang06g11270, Vang09g06990, Vang0039ss00100, Vang06g09850, Vang03g13450, Vang07g06420, Vang09g09160,
Vang05g02840, Vang01g03020, Vang11g14640, Vang05g03510, Vang06g11910, Vang0002ss00890, Vang01g15520, Vang05g06120, Vang0544s00020, Vang02g11160, Vang01g17190, Vang06g04100, Vang1943s00010, Vang01g11540, Vang0021ss00920, Vang0114s00360, Vang0453s00080, Vang0041ss00440, Vang06g22810, Vang0033ss00160, Vang04g14710, Vang09g07470, Vang0010ss00080, Vang03g01660, Vang01g18900,
Vang07g04010, Vang01g06510, Vang02g09390, Vang02g12180, Vang11g06010, Vang11g15710, Vang0221s00190, Vang02g11170, Vang0697s00070, Vang0149s00300, Vang06g23560, Vang01g13810, Vang0533s00070, Vang04g01790, Vang04g00270, Vang06g19260, Vang05g02100, Vang0063ss01040, Vang06g07650, Vang11g09560, Vang0654s00010, Vang03g14400, Vang0216s00260, Vang09g07680, Vang0004ss00260,
Vang0090s00280, Vang06g25180, Vang06g22880, Vang0016ss00120, Vang0038s00150, Vang1092s00020, Vang04g10020, Vang10g01590, Vang03g04020, Vang0346s00060, Vang03g15060, Vang02g00780, Vang0615s00080, Vang10g03570, Vang05g04100, Vang04g03700, Vang11g05630, Vang11g03790, Vang0578s00080, Vang11g06160, Vang06g10550, Vang11g08060, Vang11g02800, Vang05g00120, Vang1224s00020,
Vang0419s00180, Vang06g01240, Vang0110s00330, Vang07g03300, Vang0033ss01480, Vang01g17680, Vang05g06240, Vang09g00200, Vang09g04110, Vang0300s00270, Vang04g01350, Vang0387s00140, Vang0174s00090, Vang04g17000, Vang02g03310, Vang0790s00030, Vang01g04240, Vang11g18970, Vang10g04530, Vang1224s00010, Vang0033ss00740, Vang0032ss00530, Vang0071ss00550, Vang03g15810, Vang01g15930,
Vang0022ss01830, Vang05g00380, Vang0027ss00420, Vang04g08180, Vang03g14300, Vang0784s00040, Vang0112s00300, Vang04g12490, Vang11g00360, Vang04g11360, Vang09g00420, Vang0039ss01530, Vang0021ss01360, Vang04g09420, Vang09g00270, Vang01g08600, Vang06g24840, Vang0459s00050, Vang0017s00870, Vang0033ss00940, Vang11g07800, Vang04g03780, Vang0496s00100, Vang11g14890, Vang06g25150,
Vang06g02800, Vang02g11320, Vang01g05960, Vang04g16650, Vang07g08390, Vang11g03840, Vang07g05700, Vang0002ss01090, Vang0268s00270, Vang07g02210, Vang0337s00220, Vang02g02500, Vang0895s00010, Vang10g02430, Vang0931s00030, Vang11g03390, Vang0715s00040, Vang0010ss00420, Vang0250s00080, Vang0337s00160, Vang0002ss00370, Vang11g07810, Vang09g00960, Vang11g04000, Vang04g03620,
Vang06g16440, Vang01g13020, Vang07g07800, Vang0200s00030, Vang05g02610, Vang01g03150, Vang0039ss00070, Vang0189s00270, Vang11g00300, Vang06g17270, Vang0109s00130, Vang0149s00160, Vang03g04710, Vang0250s00100, Vang07g06130, Vang02g07410, Vang0410s00010, Vang07g04370, Vang08g06600, Vang03g09160, Vang09g05350, Vang06g21120, Vang11g17500, Vang0156s00590, Vang04g16730,
Vang0065ss00170, Vang10g07280, Vang0312s00070, Vang11g05290, Vang02g08740, Vang07g07010, Vang1028s00020, Vang0376s00190, Vang0171s00140, Vang04g08570, Vang01g11170, Vang0016ss00200, Vang0182s00300, Vang10g01580, Vang04g07030, Vang0304s00210, Vang0022ss04900, Vang0531s00100, Vang0733s00080, Vang0404s00050, Vang0304s00220, Vang0159s00090, Vang06g19180, Vang04g13040, Vang0057s00130,
Vang0173s00120, Vang0496s00060, Vang06g08640, Vang0613s00070, Vang09g01210, Vang0010ss00210, Vang06g23960, Vang11g10540, Vang07g06250, Vang06g13310, Vang0010ss01930, Vang0291s00160, Vang09g07600, Vang0041s00410, Vang0041s00020, Vang01g17780, Vang01g03850, Vang01g19300, Vang02g06580, Vang04g15600, Vang0126s00300, Vang05g02920, Vang08g03680, Vang08g01000, Vang09g06190,
Vang06g03430, Vang0013ss00920, Vang01g02660, Vang0171s00150, Vang0196s00150, Vang0304s00250, Vang0026ss00400, Vang08g00590, Vang03g12760, Vang04g17160, Vang07g02100, Vang03g00740, Vang0273s00180, Vang01g10880, Vang06g19810, Vang05g08980, Vang11g03210, Vang0190s00200, Vang0190s00080, Vang0189s00190, Vang11g02690, Vang04g13430, Vang05g09410, Vang0005s00790, Vang09g06540,
Vang0103s00010, Vang1224s00030, Vang0349s00140, Vang01g04850, Vang06g23920, Vang01g04190, Vang11g13870, Vang0002ss02210, Vang0021ss00200, Vang03g06360, Vang0002ss01460, Vang0045ss01050, Vang11g06800, Vang11g17550, Vang01g05370, Vang0029ss00310, Vang0069ss00110, Vang0022ss04510, Vang0182s00290, Vang0407s00090, Vang0114s00220, Vang0752s00050, Vang01g08830, Vang0022ss01230, Vang0172s00250,
Vang0063ss00390, Vang0156s00310, Vang0394s00050, Vang0134s00610, Vang0276s00090, Vang0057s00520, Vang01g03940, Vang04g05720, Vang07g03450, Vang0022ss03710, Vang01g18380, Vang0064ss00790, Vang06g18250, Vang0273s00260, Vang06g15800, Vang06g06560, Vang04g16030, Vang0738s00010, Vang07g08580, Vang07g08560, Vang06g20980, Vang0162s00170, Vang0004ss01060, Vang07g02070, Vang08g01220,
Vang03g12370, Vang10g00410, Vang0071ss00510, Vang02g06020, Vang03g00350, Vang01g03560, Vang01g00300, Vang02g13640, Vang0346s00090, Vang0064ss00810, Vang11g04990, Vang04g00690, Vang0062ss00700, Vang03g09690, Vang0293s00180, Vang03g11500, Vang0010ss02030, Vang06g12310, Vang02g04420, Vang0134s00430, Vang11g06810, Vang06g06160, Vang04g00790, Vang0109s00050, Vang01g16000,
Vang09g05750, Vang0412s00010, Vang0870s00050, Vang04g09940, Vang07g03200, Vang0033ss01240, Vang04g05120, Vang09g03450, Vang0340s00130, Vang0471s00100, Vang02g07380, Vang0022ss03940, Vang0349s00150, Vang04g14980, Vang11g18540, Vang02g06640, Vang0045ss01530, Vang02g01890, Vang06g10390, Vang0021ss01930, Vang0058ss00220, Vang0038s00080, Vang02g15240, Vang02g02460, Vang06g03920,
Vang09g04630, Vang04g17240, Vang01g18690, Vang0052ss00380, Vang0045ss01740, Vang02g06870, Vang05g09260, Vang06g04260, Vang09g04150, Vang03g02170, Vang04g12270, Vang11g11010, Vang0255s00160, Vang06g19990, Vang06g15730, Vang11g14440, Vang0176s00220, Vang0032ss01970, Vang07g00320, Vang11g03810, Vang11g07700, Vang03g02440, Vang0045ss00050, Vang0103s00200, Vang03g17450,
Vang02g01080, Vang06g05490, Vang10g03960, Vang0661s00050, Vang01g03410, Vang03g02400, Vang0669s00040, Vang0070s00040, Vang02g04310, Vang0005s00930, Vang11g10190, Vang02g09600, Vang06g22700, Vang0205s00160, Vang0021ss00110, Vang05g00360, Vang0640s00020, Vang0010ss01740, Vang01g13820, Vang06g11800, Vang0304s00190, Vang0216s00400, Vang10g00550, Vang0022ss04540, Vang0248s00200,
Vang06g16660, Vang01g07470, Vang03g09680, Vang04g10850, Vang09g02010, Vang02g14720, Vang0045ss00790, Vang06g07310, Vang06g19380, Vang01g07690, Vang02g04500, Vang08g06440, Vang0613s00090, Vang09g02340, Vang04g05330, Vang06g18090, Vang06g01940, Vang01g04890, Vang0021ss00160, Vang04g08420, Vang0171s00090, Vang06g17020, Vang07g05500, Vang04g06470, Vang11g12700,
Vang03g10220, Vang04g12280, Vang09g04590, Vang02g13810, Vang06g21000, Vang0987s00020, Vang06g18720, Vang09g04620, Vang06g00890, Vang08g01800, Vang0041ss00170, Vang06g22660, Vang07g07880, Vang01g12030, Vang02g14760, Vang06g01840, Vang05g04750, Vang02g06840, Vang05g01610, Vang11g01460, Vang03g12080, Vang0145s00260, Vang01g13850, Vang01g15250, Vang0148s00180,
Vang02g09030, Vang0121s00600, Vang02g09140, Vang06g19860, Vang0654s00070, Vang06g01550, Vang0017s00500, Vang05g10110, Vang06g19630, Vang02g06760, Vang11g07630, Vang09g02970, Vang0149s00030, Vang06g13550, Vang0070s00630, Vang0057ss00320, Vang0002ss01680, Vang07g01260, Vang0134s00100, Vang0171s00160, Vang0276s00230, Vang06g23880, Vang0822s00040, Vang0087s00330, Vang0058ss00830,
Vang0121s00660, Vang01g18270, Vang0145s00160, Vang0496s00030, Vang0392s00010, Vang0070s00180, Vang0057s00220, Vang0171s00060, Vang05g04630, Vang0013ss00590, Vang01g08560, Vang01g08400, Vang08g02190, Vang10g03290, Vang06g24630, Vang0796s00030, Vang09g02430, Vang06g04070, Vang0364s00080, Vang06g07100, Vang02g14740, Vang0002ss01760, Vang10g00020, Vang0206s00170, Vang08g02500,
Vang07g08460, Vang0439s00060, Vang0021ss01040, Vang11g06300, Vang08g06700, Vang01g05550, Vang0429s00040, Vang07g01600, Vang02g11990, Vang0063ss01010, Vang04g14500, Vang0010ss01270, Vang02g12590, Vang02g05830, Vang03g12570, Vang0066ss00020, Vang1360s00010, Vang0874s00020, Vang10g02700, Vang11g02070, Vang08g01490, Vang05g09710, Vang0103s00350, Vang0374s00060, Vang07g03740,
Vang01g03040, Vang0372s00070, Vang0364s00040, Vang10g05860, Vang0045ss01540, Vang04g12930, Vang0268s00390, Vang0730s00010, Vang03g02030, Vang01g03970, Vang0022ss00450, Vang02g04330, Vang06g07480, Vang03g15710, Vang0051s00220, Vang01g03440, Vang08g05670, Vang01g02380, Vang0082s00030, Vang05g07510, Vang06g19950, Vang0017s00400, Vang0380s00070, Vang1063s00020, Vang10g03950,
Vang05g01100, Vang06g23340, Vang0057ss01720, Vang0255s00140, Vang02g07730, Vang0441s00080, Vang0471s00050, Vang10g00390, Vang08g04980, Vang10g05530, Vang03g10500, Vang0387s00020, Vang06g19480, Vang11g08710, Vang0071ss00240, Vang06g21350, Vang0013ss00830, Vang01g11290, Vang05g06350, Vang0026ss00150, Vang0690s00010, Vang09g00190, Vang01g06550, Vang11g11750, Vang0308s00270,
Vang02g09040, Vang1168s00010, Vang03g03680, Vang0827s00010, Vang06g23850, Vang0039ss01850, Vang0026ss00360, Vang11g01960, Vang0062ss00300, Vang11g12510, Vang10g00030, Vang0506s00050, Vang05g10630, Vang04g10030, Vang0032ss00820, Vang1577s00010, Vang11g18500, Vang03g12020, Vang0143s00080, Vang09g06650, Vang0045ss01610, Vang06g01460, Vang0279s00060, Vang1181s00010, Vang0361s00210,
Vang0461s00090, Vang05g06960, Vang0005s01390, Vang01g09450, Vang05g00600, Vang08g02430, Vang04g08120, Vang03g06010, Vang0032ss01710, Vang0472s00070, Vang06g10130, Vang04g07860, Vang0016ss00070, Vang05g10390, Vang0070s00510, Vang0063ss00200, Vang0041s00160, Vang0029ss00060, Vang01g10380, Vang09g06680, Vang0022ss04410, Vang0016ss00300, Vang01g15210, Vang07g02320, Vang0145s00660,
Vang0002ss00230, Vang06g07550, Vang03g01900, Vang0197s00080, Vang05g00970, Vang0064ss00510, Vang06g11290, Vang0027ss00150, Vang03g09610, Vang0635s00050, Vang06g24900, Vang0004ss01100, Vang08g01400, Vang0481s00040, Vang06g24740, Vang01g15650, Vang0236s00350, Vang03g17680, Vang03g17950, Vang0027ss00830, Vang07g05760, Vang11g16000, Vang0039ss01180, Vang0847s00020, Vang05g10460,
Vang03g07980, Vang09g03390, Vang0336s00120, Vang11g06520, Vang06g08990, Vang11g03120, Vang09g06580, Vang11g15450, Vang11g10390, Vang0039ss01260, Vang10g06910, Vang0011ss00140, Vang03g16660, Vang07g04990, Vang11g04810, Vang03g00990, Vang0038s00100, Vang0818s00050, Vang1031s00030, Vang06g09220, Vang01g16750, Vang03g15020, Vang07g02470, Vang0013ss00170, Vang0408s00090,
Vang11g03100, Vang0021ss01660, Vang02g15530, Vang0033ss00770, Vang0148s00270, Vang06g17100, Vang0013ss01250, Vang10g01640, Vang04g16930, Vang0182s00310, Vang09g09040, Vang06g04360, Vang0888s00020, Vang0260s00280, Vang04g05180, Vang03g15480, Vang0295s00030, Vang03g09010, Vang0569s00070, Vang0070s00060, Vang07g07940, Vang0032ss01720, Vang0071ss00660, Vang05g09150, Vang06g04090,
Vang0063ss01070, Vang01g10150, Vang0069ss00430, Vang0460s00090, Vang11g09800, Vang0538s00080, Vang0057ss01920, Vang0758s00010, Vang05g10270, Vang04g13200, Vang08g04200, Vang0082s00090, Vang03g08190, Vang1603s00010, Vang09g05040, Vang10g03860, Vang09g08810, Vang0529s00060, Vang0322s00060, Vang0623s00090, Vang0477s00080, Vang01g05770, Vang10g01540, Vang10g01760, Vang0763s00020,
Vang11g10260, Vang08g03130, Vang05g06010, Vang04g00160, Vang1148s00010, Vang0112s00350, Vang05g10420, Vang11g02240, Vang0057ss01120, Vang0021ss01400, Vang04g08480, Vang0200s00200, Vang09g00620, Vang03g10180, Vang07g05510, Vang0155s00130, Vang2092s00010, Vang11g02540, Vang03g14130, Vang02g00590, Vang0021ss01820, Vang0544s00050, Vang0010ss00680, Vang0182s00010, Vang0002ss01610,
Vang0200s00100, Vang05g01940, Vang11g16020, Vang0236s00410, Vang06g23380, Vang01g14050, Vang0454s00060, Vang11g12550, Vang0726s00030, Vang11g07040, Vang0578s00090, Vang0022ss04820, Vang0309s00190, Vang0149s00230, Vang03g03620, Vang11g13640, Vang0256s00100, Vang03g00440, Vang11g14550, Vang0027ss00080, Vang0033ss01520, Vang01g11100, Vang03g01330, Vang0041s00340, Vang08g02230,
Vang0033ss00630, Vang06g12100, Vang2724s00010, Vang0387s00340, Vang11g18200, Vang0304s00230, Vang06g11730, Vang0286s00100, Vang01g04470, Vang0313s00170, Vang04g04680, Vang0775s00010, Vang0063ss00010, Vang0109s00620, Vang06g13880, Vang0022ss04660, Vang0647s00050, Vang0164s00180, Vang01g14320, Vang0038s00270, Vang04g08020, Vang04g16630, Vang03g11690, Vang03g05970, Vang05g03070,
Vang04g16860, Vang0250s00270, Vang11g09580, Vang02g00560, Vang04g15540, Vang06g25040, Vang0041ss00020, Vang03g08130, Vang01g16650, Vang06g13820, Vang0143s00290, Vang01g14810, Vang11g07570, Vang02g02830, Vang10g06870, Vang06g02690, Vang09g03770, Vang04g04390, Vang02g00110, Vang09g02810, Vang0293s00140, Vang0312s00090, Vang11g06180, Vang0057ss00080, Vang0039ss00110

Regulon: Vang0221s00260 targets
